Pathway: Renin-angiotensin system - Bubalus bubalis (water buffalo)
KEGG pathway bbub04614
Organism: Bubalus bubalis (water buffalo) (Eukaryotes > Animals > Mammals > Artiodactyla)
Derived from the reference map by orthology, which does not show that the pathway is active here.
Class: Organismal Systems > Endocrine system

The renin-angiotensin system (RAS) is a peptidergic system with endocrine characteristics regarding to the regulation of the blood pressure and hydro-electrolytic balance. In the classical RAS, the enzyme renin cleaves its substrate angiotensinogen (Agt) forming the decapeptide angiotensin I that is in turn cleaved by angiotensin-converting enzyme (ACE) to produce the angiotensin II (Ang II), a key player of this system. Ang II activates its AT1 receptor (AT1R), the principal receptor that mediates the majority of the known actions of Ang II in the kidney, including vasoconstriction, renal sodium (Na+) reabsorption, and aldosterone secretion, increasing blood pressure and contributing to the development of hypertension. In addition to (ACE)/Ang II/AT1R and AT2R axis, other signaling pathways in the RAS, such as ACE2/angiotensin-(1-7)/Mas and Ang IV/IRAP, and other active peptide of the RAS, with physiological relevance as Ang III, Ang A and alamandine, are now widely recognized.

Interactions and regulation (reference wiring, genes placed by orthology):
* Key: -> activation, -| inhibition, => induced expression, =| repressed expression, --- binding, -+- dissociation, ..> indirect effect, -/- lost interaction, ... state change.
* Angiotensin (1-7) -> MAS1
* Alamandine -> 102404541 [MRGPRD]/102404865 [MRGPRD]
* REN -> ATP6AP2/102403500 [ATP6AP2]
* Angiotensin II -> AGTR2; AGTR1
* Angiotensin A -> AGTR2; AGTR1
* Angiotensin IV -> LNPEP
* Angiotensin III -> AGTR2; AGTR1

Genes:
* MME (102389157): neprilysin isoform X2 [K01389; EC 3.4.24.11]
* 102392455: angiotensin-converting enzyme isoform X1 [K01283; EC 3.4.15.1]
* LNPEP (102393847): cystinyl aminopeptidase [K01257; EC 3.4.11.3]
* REN (102394688): renin [K01380; EC 3.4.23.15]
* ATP6AP2 (102395454): renin receptor [K19514]
* 102395458: angiotensin-converting enzyme-like protein Ace3 [K01283; EC 3.4.15.1]
* 102397903: cathepsin G [K01319; EC 3.4.21.20]
* 102398425: cathepsin G [K01319; EC 3.4.21.20]
* AGTR2 (102402520): type-2 angiotensin II receptor [K04167]
* 102403500: renin receptor [K19514]
* PREP (102404328): prolyl oligopeptidase [K01322; EC 3.4.21.26]
* MAS1 (102404496): proto-oncogene Mas [K04303]
* 102404541: Mas-related G protein-coupled receptor member D [K08392]
* 102404865: Mas-related G protein-coupled receptor member D [K08392]
* PRCP (102405156): lysosomal Pro-X carboxypeptidase [K01285; EC 3.4.16.2]
* CPA3 (102406290): mast cell carboxypeptidase A [K08780; EC 3.4.17.1]
* 102406481: kallikrein-1 isoform X2 [K01325; EC 3.4.21.35]
* AGTR1 (102406935): type-1 angiotensin II receptor [K04166]
* ANPEP (102407424): aminopeptidase N [K11140; EC 3.4.11.2]
* ACE2 (102409199): angiotensin-converting enzyme 2 isoform X1 [K09708; EC 3.4.17.23]
* CTSA (102412556): lysosomal protective protein [K13289; EC 3.4.16.5]
* THOP1 (102413536): thimet oligopeptidase [K01392; EC 3.4.24.15]
* ENPEP (102414779): glutamyl aminopeptidase [K11141; EC 3.4.11.7]
* AGT (102415383): angiotensinogen [K09821]
* NLN (102416040): neurolysin, mitochondrial isoform X1 [K01393; EC 3.4.24.16]
* 112577709: chymase [K01329; EC 3.4.21.39]

Compounds on the reference map, across all species:
Angiotensin I; Angiotensin II; Angiotensin III; Angiotensin IV; Angiotensin (1-7); Angiotensin (1-9); Angiotensin (1-5); Angiotensin A; Alamandine; Angiotensin (5-8); Angiotensin (5-7)

Related pathways:
* Vascular smooth muscle contraction; Complement and coagulation cascades; Renin secretion; Aldosterone synthesis and secretion
